Glutathione biosynthesis in Aureimonas flava

Class: Sulfur metabolism. Proteins placed by automatic annotation (unreviewed entries).

Sub-pathway: glutathione from L-cysteine and L-glutamate
Step 2 of 2: glutathione synthase (EC 6.3.2.3). Genes: gshB (D3218_15360, A0A3A1WH74)
  gamma-L-glutamyl-L-cysteine + glycine + ATP = glutathione + ADP + phosphate + H(+) [RHEA:13557]
